L-valine biosynthesis in Runella defluvii

Class: Amino-acid biosynthesis. Proteins placed by automatic annotation (unreviewed entries).

Sub-pathway: L-valine from pyruvate
Step 1 of 4: acetolactate synthase (EC 2.2.1.6). Genes: FHS57_003073 (A0A7W5ZNW2), FHS57_003074 (A0A7W6ER14)
  2 pyruvate + H(+) = (2S)-2-acetolactate + CO2 [RHEA:25249]
Step 3 of 4: dihydroxy-acid dehydratase (EC 4.2.1.9). Genes: ilvD (FHS57_003070, A0A7W5ZLJ3)
  (2R)-2,3-dihydroxy-3-methylbutanoate = 3-methyl-2-oxobutanoate + H2O [RHEA:24809]
  (2R,3R)-2,3-dihydroxy-3-methylpentanoate = (S)-3-methyl-2-oxopentanoate + H2O [RHEA:27694]
Step 4 of 4: branched-chain-amino-acid transaminase (EC 2.6.1.42). Genes: FHS57_000184 (A0A7W5ZHZ1)
  L-valine + 2-oxoglutarate = 3-methyl-2-oxobutanoate + L-glutamate [RHEA:24813]
  L-leucine + 2-oxoglutarate = 4-methyl-2-oxopentanoate + L-glutamate [RHEA:18321]
  L-isoleucine + 2-oxoglutarate = (S)-3-methyl-2-oxopentanoate + L-glutamate [RHEA:24801]

Not placed at a step:
Other members. Genes: FHS57_003077 (A0A7W6ER44)
